A KEGG organism pathway
Organism: Roseateles depolymerans (Prokaryotes > Bacteria > Betaproteobacteria > Roseateles)
The steps and any description are KEGG's general ones. This genome's genes are matched to them by orthology.

[Reaction sequence 1]
1) Pyruvate => (S)-2-Acetolactate. (S)-2-Acetolactate + CO2 <=> 2 Pyruvate (R00226, EC 2.2.1.6). Catalysed by acetolactate synthase I/II/III large subunit: RD2015_1439, RD2015_3404; acetolactate synthase I/III small subunit: RD2015_1440.
2) (S)-2-Acetolactate <=> 3-Hydroxy-3-methyl-2-oxobutanoic acid (R05071, EC 1.1.1.86). Catalysed by ketol-acid reductoisomerase: RD2015_1441.
3) 3-Hydroxy-3-methyl-2-oxobutanoic acid <=> (R)-2,3-Dihydroxy-3-methylbutanoate. (R)-2,3-Dihydroxy-3-methylbutanoate + NADP+ <=> 3-Hydroxy-3-methyl-2-oxobutanoic acid + NADPH + H+ (R04440, EC 1.1.1.86). Catalysed by ketol-acid reductoisomerase: RD2015_1441.
  Alternative to steps 2-3: (S)-2-Acetolactate => (R)-2,3-Dihydroxy-3-methylbutanoate. (R)-2,3-Dihydroxy-3-methylbutanoate + NADP+ <=> (S)-2-Acetolactate + NADPH + H+ (R04439, EC 1.1.1.86). Catalysed by ketol-acid reductoisomerase: RD2015_1441.
4) (R)-2,3-Dihydroxy-3-methylbutanoate => 3-Methyl-2-oxobutanoic acid. (R)-2,3-Dihydroxy-3-methylbutanoate <=> 3-Methyl-2-oxobutanoic acid + H2O (R04441, EC 4.2.1.9). Catalysed by dihydroxy-acid dehydratase: RD2015_3580.
5) 3-Methyl-2-oxobutanoic acid => L-Valine. L-Valine + 2-Oxoglutarate <=> 3-Methyl-2-oxobutanoic acid + L-Glutamate (R01214, EC 2.6.1.42). Catalysed by branched-chain amino acid aminotransferase: RD2015_245.
6) New starting compound: 2-Oxobutanoate => (S)-2-Aceto-2-hydroxybutanoate. Pyruvate + 2-Oxobutanoate <=> (S)-2-Aceto-2-hydroxybutanoate + CO2 (R08648, EC 2.2.1.6). Catalysed by acetolactate synthase I/II/III large subunit: RD2015_1439, RD2015_3404; acetolactate synthase I/III small subunit: RD2015_1440.
7) (S)-2-Aceto-2-hydroxybutanoate <=> (R)-3-Hydroxy-3-methyl-2-oxopentanoate (R05069, EC 1.1.1.86). Catalysed by ketol-acid reductoisomerase: RD2015_1441.
8) (R)-3-Hydroxy-3-methyl-2-oxopentanoate <=> (R)-2,3-Dihydroxy-3-methylpentanoate. (R)-2,3-Dihydroxy-3-methylpentanoate + NADP+ <=> (R)-3-Hydroxy-3-methyl-2-oxopentanoate + NADPH + H+ (R05068, EC 1.1.1.86). Catalysed by ketol-acid reductoisomerase: RD2015_1441.
9) (R)-2,3-Dihydroxy-3-methylpentanoate => (S)-3-Methyl-2-oxopentanoic acid. (R)-2,3-Dihydroxy-3-methylpentanoate <=> (S)-3-Methyl-2-oxopentanoic acid + H2O (R05070, EC 4.2.1.9). Catalysed by dihydroxy-acid dehydratase: RD2015_3580.
10) (S)-3-Methyl-2-oxopentanoic acid => L-Isoleucine. L-Isoleucine + 2-Oxoglutarate <=> (S)-3-Methyl-2-oxopentanoic acid + L-Glutamate (R02199, EC 2.6.1.42). Catalysed by branched-chain amino acid aminotransferase: RD2015_245.

[Reaction sequence 2]
1) 3-Methyl-2-oxobutanoic acid + Acetyl-CoA => alpha-Isopropylmalate. alpha-Isopropylmalate + CoA <=> Acetyl-CoA + 3-Methyl-2-oxobutanoic acid + H2O (R01213, EC 2.3.3.13). Catalysed by 2-isopropylmalate synthase: RD2015_1443, RD2015_1444.
2) alpha-Isopropylmalate <=> (2R,3S)-3-Isopropylmalate. alpha-Isopropylmalate <=> 2-Isopropylmaleate + H2O (R03968, EC 4.2.1.33). Catalysed by 3-isopropylmalate/(R)-2-methylmalate dehydratase large subunit: RD2015_2291; 3-isopropylmalate/(R)-2-methylmalate dehydratase small subunit: RD2015_2292. Then: (2R,3S)-3-Isopropylmalate <=> 2-Isopropylmaleate + H2O (R04001, EC 4.2.1.33). Catalysed by 3-isopropylmalate/(R)-2-methylmalate dehydratase large subunit: RD2015_2291; 3-isopropylmalate/(R)-2-methylmalate dehydratase small subunit: RD2015_2292.
3) (2R,3S)-3-Isopropylmalate => 4-Methyl-2-oxopentanoate. (2R,3S)-3-Isopropylmalate + NAD+ <=> (2S)-2-Isopropyl-3-oxosuccinate + NADH + H+ (R04426, EC 1.1.1.85). Catalysed by 3-isopropylmalate dehydrogenase: RD2015_2293. Then: 4-Methyl-2-oxopentanoate + CO2 <=> (2S)-2-Isopropyl-3-oxosuccinate (R01652). Non-enzymatic.

[Reaction sequence 3 (genes listed for only part of it)]
1) Pyruvate => (R)-2-Methylmalate. Reaction R07399. No gene is listed for this step.
2) (R)-2-Methylmalate => 2-Methylmaleate. (R)-2-Methylmalate <=> 2-Methylmaleate + H2O (R03896, EC 4.2.1.35). Catalysed by 3-isopropylmalate/(R)-2-methylmalate dehydratase large subunit: RD2015_2291; 3-isopropylmalate/(R)-2-methylmalate dehydratase small subunit: RD2015_2292.
3) 2-Methylmaleate => D-erythro-3-Methylmalate. 2-Methylmaleate + H2O <=> D-erythro-3-Methylmalate (R03898, EC 4.2.1.35). Catalysed by 3-isopropylmalate/(R)-2-methylmalate dehydratase large subunit: RD2015_2291; 3-isopropylmalate/(R)-2-methylmalate dehydratase small subunit: RD2015_2292.
4) D-erythro-3-Methylmalate => 2-Oxobutanoate. 2-Oxobutanoate + CO2 + NADH + H+ <=> D-erythro-3-Methylmalate + NAD+ (R00994, EC 1.1.1.85). Catalysed by 3-isopropylmalate dehydrogenase: RD2015_2293.

[Further reactions]
  L-Threonine => 2-Oxobutanoate. L-Threonine <=> 2-Oxobutanoate + Ammonia (R00996, EC 4.3.1.19). Catalysed by threonine dehydratase: RD2015_955; L-serine/L-threonine ammonia-lyase: RD2015_4289.
  3-Methyl-2-oxobutanoic acid <=> L-Valine. L-Valine + Pyruvate <=> 3-Methyl-2-oxobutanoic acid + L-Alanine (R01215, EC 2.6.1.66). Catalysed by alanine-synthesizing transaminase: RD2015_3032.
  3-Methyl-2-oxobutanoic acid => L-Valine. L-Valine + H2O + NAD+ <=> 3-Methyl-2-oxobutanoic acid + Ammonia + NADH + H+ (R01434, EC 1.4.1.9). Catalysed by leucine dehydrogenase: RD2015_2797.
  (S)-3-Methyl-2-oxopentanoic acid => L-Isoleucine. L-Isoleucine + NAD+ + H2O <=> (S)-3-Methyl-2-oxopentanoic acid + Ammonia + NADH + H+ (R02196, EC 1.4.1.9). Catalysed by leucine dehydrogenase: RD2015_2797.
  L-Leucine <=> 4-Methyl-2-oxopentanoate. L-Leucine + H2O + NAD+ <=> 4-Methyl-2-oxopentanoate + Ammonia + NADH + H+ (R01088, EC 1.4.1.9). Catalysed by leucine dehydrogenase: RD2015_2797.
  L-Leucine <=> 4-Methyl-2-oxopentanoate. L-Leucine + 2-Oxoglutarate <=> 4-Methyl-2-oxopentanoate + L-Glutamate (R01090, EC 2.6.1.42). Catalysed by branched-chain amino acid aminotransferase: RD2015_245.

[Compounds on the reference map, across all species]
Pyruvate; Acetyl-CoA; 2-Oxobutanoate; L-Leucine; 3-Methyl-2-oxobutanoic acid; L-Valine; L-Threonine; 4-Methyl-2-oxopentanoate; L-Isoleucine; (S)-3-Methyl-2-oxopentanoic acid; 2-Methylmaleate; alpha-Isopropylmalate; (R)-2-Methylmalate; 2-Isopropylmaleate; 3-Hydroxy-3-methyl-2-oxobutanoic acid; (2S)-2-Isopropyl-3-oxosuccinate; (R)-2,3-Dihydroxy-3-methylbutanoate; (2R,3S)-3-Isopropylmalate; (S)-2-Aceto-2-hydroxybutanoate; (R)-2,3-Dihydroxy-3-methylpentanoate; (S)-2-Acetolactate; D-erythro-3-Methylmalate; (R)-3-Hydroxy-3-methyl-2-oxopentanoate

Name of this pathway: Valine, leucine and isoleucine biosynthesis - Roseateles depolymerans
KEGG pathway rdp00290
Class: Metabolism > Amino acid metabolism

[Modules complete in this genome]
  Valine/isoleucine biosynthesis, pyruvate => valine / 2-oxobutanoate => isoleucine (M00019)
  Isoleucine biosynthesis, threonine => 2-oxobutanoate => isoleucine (M00570)
  Leucine biosynthesis, 2-oxoisovalerate => 2-oxoisocaproate (M00432)

[Related pathways]
  Glycine, serine and threonine metabolism; Valine, leucine and isoleucine degradation; Pyruvate metabolism
